Pathway: Folate biosynthesis - Saccharolobus islandicus REY15A
KEGG pathway sir00790
Organism: Saccharolobus islandicus REY15A (Prokaryotes > Archaea > Thermoproteota > Saccharolobus)
Genes are placed on KEGG's reference pathway by orthology. The organism may not use every step.
Class: Metabolism > Metabolism of cofactors and vitamins

## PreQ1 biosynthesis, GTP => 7-Aminomethyl-7-deazaguanine (module M00988, partly present)
Step 1: GTP => Formamidopyrimidine nucleoside triphosphate. GTP + H2O <=> Formamidopyrimidine nucleoside triphosphate (R00428, EC 3.5.4.16). Catalysed by GTP cyclohydrolase IA: SiRe_1635.
Step 2: Formamidopyrimidine nucleoside triphosphate => 2,5-Diaminopyrimidine nucleoside triphosphate. Formamidopyrimidine nucleoside triphosphate + H2O <=> 2,5-Diaminopyrimidine nucleoside triphosphate + Formate (R05046, EC 3.5.4.16). Catalysed by GTP cyclohydrolase IA: SiRe_1635.
Step 3: 2,5-Diaminopyrimidine nucleoside triphosphate <=> 2,5-Diamino-6-(5'-triphosphoryl-3',4'-trihydroxy-2'-oxopentyl)-amino-4-oxopyrimidine (R05048, EC 3.5.4.16). Catalysed by GTP cyclohydrolase IA: SiRe_1635.
Step 4: 2,5-Diamino-6-(5'-triphosphoryl-3',4'-trihydroxy-2'-oxopentyl)-amino-4-oxopyrimidine => 7,8-Dihydroneopterin 3'-triphosphate. 7,8-Dihydroneopterin 3'-triphosphate + H2O <=> 2,5-Diamino-6-(5'-triphosphoryl-3',4'-trihydroxy-2'-oxopentyl)-amino-4-oxopyrimidine (R04639, EC 3.5.4.16). Catalysed by GTP cyclohydrolase IA: SiRe_1635.
Step 5: 7,8-Dihydroneopterin 3'-triphosphate => 6-Carboxy-5,6,7,8-tetrahydropterin. Reaction R09959. No gene is listed for this step.
Step 6: 6-Carboxy-5,6,7,8-tetrahydropterin => 7-Carboxy-7-carbaguanine. 6-Carboxy-5,6,7,8-tetrahydropterin <=> 7-Carboxy-7-carbaguanine + Ammonia (R10002, EC 4.3.99.3). Catalysed by 7-carboxy-7-deazaguanine synthase: SiRe_1385.
Step 7: 7-Carboxy-7-carbaguanine => 7-Cyano-7-carbaguanine. 2 ATP + Ammonia + 7-Carboxy-7-carbaguanine <=> 2 AMP + 2 Diphosphate + 7-Cyano-7-carbaguanine (R09978, EC 6.3.4.20). Catalysed by 7-cyano-7-deazaguanine synthase: SiRe_1979, SiRe_2525.
Step 8: 7-Cyano-7-carbaguanine => 7-Aminomethyl-7-carbaguanine. Reaction R07605. No gene is listed for this step.

## Further reactions
* 6-(Hydroxymethyl)-7,8-dihydropterin => 6-Hydroxymethyl-7,8-dihydropterin diphosphate. ATP + 6-(Hydroxymethyl)-7,8-dihydropterin <=> AMP + 6-Hydroxymethyl-7,8-dihydropterin diphosphate (R03503, EC 2.7.6.3). Catalysed by 2-amino-4-hydroxy-6-hydroxymethyldihydropteridine diphosphokinase: SiRe_0200.
* GTP => (8S)-3',8-Cyclo-7,8-dihydroguanosine 5'-triphosphate. GTP + S-Adenosyl-L-methionine + Reduced acceptor <=> (8S)-3',8-Cyclo-7,8-dihydroguanosine 5'-triphosphate + 5'-Deoxyadenosine + L-Methionine + Acceptor (R09394, EC 4.1.99.22). Catalysed by GTP 3',8-cyclase: SiRe_1637.
* (8S)-3',8-Cyclo-7,8-dihydroguanosine 5'-triphosphate => Precursor Z. (8S)-3',8-Cyclo-7,8-dihydroguanosine 5'-triphosphate + H2O <=> Precursor Z + Diphosphate (R11372, EC 4.6.1.17). Catalysed by cyclic pyranopterin monophosphate synthase: SiRe_1233.
* 4a-Hydroxytetrahydrobiopterin => Dihydrobiopterin. 4a-Hydroxytetrahydrobiopterin <=> Dihydrobiopterin + H2O (R04734, EC 4.2.1.96). Catalysed by 4a-hydroxytetrahydrobiopterin dehydratase: SiRe_0005.
* 5,6,7,8-Tetrahydromethanopterin => Tetrahydrosarcinapterin. ATP + 5,6,7,8-Tetrahydromethanopterin + L-Glutamate <=> ADP + Orthophosphate + Tetrahydrosarcinapterin (R09594, EC 6.3.2.33). Catalysed by tetrahydromethanopterin:alpha-L-glutamate ligase: SiRe_0143.
* 5-Phospho-alpha-D-ribose 1-diphosphate + 4-Hydroxybenzoate => 4-(beta-D-Ribofuranosyl)phenol 5'-phosphate. 5-Phospho-alpha-D-ribose 1-diphosphate + 4-Hydroxybenzoate <=> 4-(beta-D-Ribofuranosyl)phenol 5'-phosphate + CO2 + Diphosphate (R11102, EC 2.4.2.54). Catalysed by beta-ribofuranosylaminobenzene 5'-phosphate synthase: SiRe_1629.

## Modules complete in this genome
* Molybdenum cofactor biosynthesis, GTP => molybdenum cofactor (M00880)
